Pathway: Phenazine biosynthesis - Streptomyces secundicynarae
KEGG pathway ssec00405
Organism: Streptomyces secundicynarae (Prokaryotes > Bacteria > Actinomycetota > Streptomyces)
Projected from a reference pathway through KEGG orthologs, so not all of it need apply to this organism.
Only part of this genome's gene assignments is listed here.
Class: Metabolism > Biosynthesis of other secondary metabolites

## Reactions
  Chorismate => Anthranilate. Chorismate + L-Glutamine <=> Anthranilate + Pyruvate + L-Glutamate (R00986, EC 4.1.3.27). Catalysed by anthranilate synthase component I: ABZO29_33150.
